Protein homeostasis > protein quality control > cytosolic  Hsp70 chaperone system > nucleotide exchange factor (FES1)
Punica granatum, MapMan bin assignment (PLAZA 5.0)

Identifier: 19.1.5.3
Parent bin: Protein homeostasis > protein quality control > cytosolic  Hsp70 chaperone system

Genes assigned to this bin (1):
- PGR031G2878
